Pentose phosphate pathway in Gillisella taibaishanensis

Class: Carbohydrate degradation. Proteins placed by automatic annotation (unreviewed entries).

Sub-pathway: D-ribose 5-phosphate from D-ribulose 5-phosphate (non-oxidative stage)
Step 1 of 1: ribose-5-phosphate isomerase (EC 5.3.1.6). Genes: rpiA (BJF91_08685, A0A1Q9A0Y9)
  aldehydo-D-ribose 5-phosphate = D-ribulose 5-phosphate [RHEA:14657]

Sub-pathway: D-glyceraldehyde 3-phosphate and beta-D-fructose 6-phosphate from D-ribose 5-phosphate and D-xylulose 5-phosphate (non-oxidative stage)
Step 2 of 3: transaldolase (EC 2.2.1.2). Genes: tal (BJF91_22095, A0A1Q9A552)
  D-sedoheptulose 7-phosphate + D-glyceraldehyde 3-phosphate = D-erythrose 4-phosphate + beta-D-fructose 6-phosphate [RHEA:17053]

Sub-pathway: D-ribulose 5-phosphate from D-glucose 6-phosphate (oxidative stage)
Step 1 of 3: glucose-6-phosphate dehydrogenase (NADP(+)) (EC 1.1.1.49); glucose-6-phosphate dehydrogenase [NAD(P)(+)] (EC 1.1.1.363). Genes: zwf (BJF91_16695, A0A1Q9AA14), zwf (BJF91_02820, A0A1Q9ABD8)
  D-glucose 6-phosphate + NADP(+) = 6-phospho-D-glucono-1,5-lactone + NADPH + H(+) [RHEA:15841]
Step 2 of 3: 6-phosphogluconolactonase (EC 3.1.1.31). Genes: pgl (BJF91_02825, A0A1Q9ABF1)
  6-phospho-D-glucono-1,5-lactone + H2O = 6-phospho-D-gluconate + H(+) [RHEA:12556]
Step 3 of 3: phosphogluconate dehydrogenase (NADP(+)-dependent, decarboxylating) (EC 1.1.1.44). Genes: BJF91_09820 (A0A1Q9AB34)
  6-phospho-D-gluconate + NADP(+) = D-ribulose 5-phosphate + CO2 + NADPH [RHEA:10116]

Not placed at a step:
Other members. Genes: BJF91_16690 (A0A1Q9AA13)
